Pathway: Mannose type O-glycan biosynthesis - Nipponia nippon (crested ibis)
KEGG pathway nni00515
Organism: Nipponia nippon (crested ibis) (Eukaryotes > Animals > Birds > other Neoaves)
Projected from a reference pathway through KEGG orthologs, so not all of it need apply to this organism.
Class: Metabolism > Glycan biosynthesis and metabolism

[O-glycan biosynthesis, mannose type (core M3) (module M00872, partly present)]
1. Dolichyl phosphate D-mannose + [Protein]-L-serine => (Man)1 (Ser/Thr)1. Dolichyl phosphate D-mannose + [Protein]-L-serine <=> Dolichyl phosphate + G13027 (R07620, EC 2.4.1.109). Catalysed by dolichyl-phosphate-mannose-protein mannosyltransferase: POMT2 (104021006), POMT1 (104023175).
2. (Man)1 (Ser/Thr)1 => (GlcNAc)1 (Man)1 (Ser/Thr)1. UDP-N-acetyl-D-glucosamine + G13027 <=> UDP + G13087 (R11407, EC 2.4.1.312). Catalysed by protein O-mannose beta-1,4-N-acetylglucosaminyltransferase: POMGNT2 (104018482).
3. (GlcNAc)1 (Man)1 (Ser/Thr)1 => O-mannose core M3. G13087 + UDP-N-acetyl-D-galactosamine <=> O-mannose core M3 + UDP (R12292, EC 2.4.1.313). Catalysed by beta-1,3-N-acetylgalactosaminyltransferase 2: B3GALNT2 (104019876).
4. O-mannose core M3 => Phospho-core M3. O-mannose core M3 + ATP <=> Phospho-core M3 + ADP (R12293, EC 2.7.1.183). Catalysed by glycoprotein-mannosyl O6-kinase: POMK (104021153).
5. New starting compound: CTP + D-Ribitol 5-phosphate => CDP-ribitol. CTP + D-Ribitol 5-phosphate <=> Diphosphate + CDP-ribitol (R02921, EC 2.7.7.40). Catalysed by D-ribitol-5-phosphate cytidylyltransferase: CRPPA (104009208).
6. CDP-ribitol + Phospho-core M3 => (GalNAc)1 (GlcNAc)1 (Man)1 (Rib-ol)1 (P)2 (Ser/Thr)1. Phospho-core M3 + CDP-ribitol <=> G13093 + CMP (R12294, EC 2.7.8.-). Catalysed by fukutin: FKTN (104011940).
7. (GalNAc)1 (GlcNAc)1 (Man)1 (Rib-ol)1 (P)2 (Ser/Thr)1 => (GalNAc)1 (GlcNAc)1 (Man)1 (Rib-ol)2 (P)3 (Ser/Thr)1. G13093 + CDP-ribitol <=> G13094 + CMP (R12295, EC 2.7.8.-). Catalysed by fukutin-related protein: FKRP (104020658).
8. (GalNAc)1 (GlcNAc)1 (Man)1 (Rib-ol)2 (P)3 (Ser/Thr)1 => (GalNAc)1 (GlcNAc)1 (Man)1 (Rib-ol)2 (Xyl)1 (P)3 (Ser/Thr)1. UDP-D-xylose + G13094 <=> UDP + G13095 (R12244, EC 2.4.2.61). Catalysed by alpha-dystroglycan beta1,4-xylosyltransferase: RXYLT1 (104011529).
9. (GalNAc)1 (GlcNAc)1 (Man)1 (Rib-ol)2 (Xyl)1 (P)3 (Ser/Thr)1 => (GalNAc)1 (GlcA)1 (GlcNAc)1 (Man)1 (Rib-ol)2 (Xyl)1 (P)3 (Ser/Thr)1. Reaction R12296. No gene is listed for this step.
10. (GalNAc)1 (GlcA)1 (GlcNAc)1 (Man)1 (Rib-ol)2 (Xyl)1 (P)3 (Ser/Thr)1 => (GalNAc)1 (GlcA)1 (GlcNAc)1 (Man)1 (Rib-ol)2 (Xyl)2 (P)3 (Ser/Thr)1. G13096 + UDP-D-xylose <=> G13097 + UDP (R12297, EC 2.4.2.-). Catalysed by glycosyltransferase-like protein LARGE: LARGE2 (104020369), LARGE1 (104020697).
11. (GalNAc)1 (GlcA)1 (GlcNAc)1 (Man)1 (Rib-ol)2 (Xyl)2 (P)3 (Ser/Thr)1 => (GalNAc)1 (GlcA)2 (GlcNAc)1 (Man)1 (Rib-ol)2 (Xyl)2 (P)3 (Ser/Thr)1. G13097 + UDP-D-glucuronate <=> G13098 + UDP (R12298, EC 2.4.1.-). Catalysed by glycosyltransferase-like protein LARGE: LARGE2, LARGE1.

[Further reactions]
(Man)1 (Ser/Thr)1 => (GlcNAc)1 (Man)1 (Ser/Thr)1. UDP-N-acetyl-D-glucosamine + G13027 <=> UDP + G13026 (R07619, EC 2.4.1.-). Catalysed by beta-1,2-N-acetylglucosaminyltransferase: POMGNT1 (104015407).
(GlcNAc)1 (Man)1 (Ser/Thr)1 => (GlcNAc)2 (Man)1 (Ser/Thr)1. UDP-N-acetyl-D-glucosamine + G13026 <=> UDP + G13028 (R07621, EC 2.4.1.-). Catalysed by mannosyl alpha-1,6-glycoprotein beta-1,6-N-acetyl-glucosaminyltransferase, isozyme B: MGAT5B (104022866).

[Other genes on the map]
B4GALT1 (104022647): beta-1,4-galactosyltransferase 1 [K07966; EC 2.4.1.22, 2.4.1.90, 2.4.1.38, 2.4.1.-]
B4GALT2 (104015428): LOW QUALITY PROTEIN: beta-1,4-galactosyltransferase 2 [K07967; EC 2.4.1.22, 2.4.1.90, 2.4.1.38, 2.4.1.-]
104008640: beta-1,4-galactosyltransferase 3-like [K07968; EC 2.4.1.90, 2.4.1.38, 2.4.1.-]
B4GALT3 (104012591): beta-1,4-galactosyltransferase 3 [K07968; EC 2.4.1.90, 2.4.1.38, 2.4.1.-]
ST3GAL3 (104015432): CMP-N-acetylneuraminate-beta-1,4-galactoside alpha-2,3-sialyltransferase isoform X1 [K00781; EC 2.4.3.6]
104008641: galactosylgalactosylxylosylprotein 3-beta-glucuronosyltransferase 1-like [K00735; EC 2.4.1.135]
B3GAT1 (104016633): galactosylgalactosylxylosylprotein 3-beta-glucuronosyltransferase 1 [K00735; EC 2.4.1.135]
B3GAT2 (104022039): galactosylgalactosylxylosylprotein 3-beta-glucuronosyltransferase 2 [K10157; EC 2.4.1.135]
CHST10 (104019335): carbohydrate sulfotransferase 10 [K09674; EC 2.8.2.-]
FUT9 (104021938): alpha-(1,3)-fucosyltransferase 9 [K03663; EC 2.4.1.152]
FUT4 (104017376): alpha-(1,3)-fucosyltransferase 4 [K07632; EC 2.4.1.-]
B4GAT1 (104013856): N-acetyllactosaminide beta-1,3-N-acetylglucosaminyltransferase
